Organism: Paraphaeosphaeria sporulosa. Proteins placed by automatic annotation (unreviewed entries).

Member: tRNA 4-demethylwyosine synthase (AdoMet-dependent) (EC 4.1.3.44). Genes: CC84DRAFT_1213495 (A0A177CRI4)
  N(1)-methylguanosine(37) in tRNA(Phe) + pyruvate + S-adenosyl-L-methionine = 4-demethylwyosine(37) in tRNA(Phe) + 5'-deoxyadenosine + L-methionine + CO2 + H2O [RHEA:36347]
Member: tRNA(Phe) (4-demethylwyosine(37)-C(7)) aminocarboxypropyltransferase (EC 2.5.1.114). Genes: CC84DRAFT_1193535 (A0A177CQW7)
  4-demethylwyosine(37) in tRNA(Phe) + S-adenosyl-L-methionine = 4-demethyl-7-[(3S)-3-amino-3-carboxypropyl]wyosine(37) in tRNA(Phe) + S-methyl-5'-thioadenosine + H(+) [RHEA:36355]
Member: tRNA(Phe) [7-(3-amino-3-carboxypropyl)wyosine(37)-O]-methyltransferase (EC 2.1.1.290); tRNA(Phe) {7-[3-amino-3-(methoxycarbonyl)propyl]wyosine(37)-N}-methoxycarbonyltransferase (EC 2.3.1.231). Genes: CC84DRAFT_1213502 (A0A177CRJ4)
  7-[(3S)-3-amino-3-carboxypropyl]wyosine(37) in tRNA(Phe) + S-adenosyl-L-methionine = 7-[(3S)-(3-amino-3-methoxycarbonyl)propyl]wyosine(37) in tRNA(Phe) + S-adenosyl-L-homocysteine [RHEA:36903]
  7-[(3S)-(3-amino-3-methoxycarbonyl)propyl]wyosine(37) in tRNA(Phe) + S-adenosyl-L-methionine + CO2 = wybutosine(37) in tRNA(Phe) + S-adenosyl-L-homocysteine + 2 H(+) [RHEA:37119]

Pathway: wybutosine-tRNA(Phe) biosynthesis (trna modification) in Paraphaeosphaeria sporulosa.
